NAD(+) biosynthesis in Pseudoduganella dura

Class: Cofactor biosynthesis. Proteins placed by automatic annotation (unreviewed entries).

Sub-pathway: iminoaspartate from L-aspartate (oxidase route)
Step 1 of 1: L-aspartate oxidase (EC 1.4.3.16). Genes: nadB (GJV26_27860, A0A6I3XSF9)
  L-aspartate + O2 = iminosuccinate + H2O2 [RHEA:25876]

Sub-pathway: nicotinate D-ribonucleotide from nicotinate
Step 1 of 1: nicotinate phosphoribosyltransferase (EC 6.3.4.21). Genes: pncB (GJV26_06860, A0A6I3X7C5)
  5-phospho-alpha-D-ribose 1-diphosphate + nicotinate + ATP + H2O = nicotinate beta-D-ribonucleotide + ADP + phosphate + diphosphate [RHEA:36163]

Sub-pathway: quinolinate from L-kynurenine
Step 2 of 3: kynureninase (EC 3.7.1.3). Genes: kynU (GJV26_03100, A0A6I3XD53)
  L-kynurenine + H2O = anthranilate + L-alanine + H(+) [RHEA:16813]
  3-hydroxy-L-kynurenine + H2O = 3-hydroxyanthranilate + L-alanine + H(+) [RHEA:25143]

Sub-pathway: quinolinate from iminoaspartate
Step 1 of 1: quinolinate synthase (EC 2.5.1.72). Genes: nadA (GJV26_28100, A0A6I3XII1)
  iminosuccinate + dihydroxyacetone phosphate = quinolinate + phosphate + 2 H2O + H(+) [RHEA:25888]

Sub-pathway: nicotinate D-ribonucleotide from quinolinate
Step 1 of 1: nicotinate-nucleotide diphosphorylase (carboxylating) (EC 2.4.2.19). Genes: GJV26_28105 (A0A6I3XNX5)
  nicotinate beta-D-ribonucleotide + CO2 + diphosphate = quinolinate + 5-phospho-alpha-D-ribose 1-diphosphate + 2 H(+) [RHEA:12733]

Sub-pathway: deamido-NAD(+) from nicotinate D-ribonucleotide
Step 1 of 1: nicotinate-nucleotide adenylyltransferase (EC 2.7.7.18). Genes: nadD (GJV26_18745, A0A6I3XIX8)
  nicotinate beta-D-ribonucleotide + ATP + H(+) = deamido-NAD(+) + diphosphate [RHEA:22860]

Sub-pathway: NAD(+) from deamido-NAD(+) (L-Gln route)
Step 1 of 1: NAD(+) synthase (glutamine-hydrolyzing) (EC 6.3.5.1). Genes: nadE (GJV26_04540, A0A6I3XCB3)
  deamido-NAD(+) + L-glutamine + ATP + H2O = L-glutamate + AMP + diphosphate + NAD(+) + H(+) [RHEA:24384]
